Selenocysteinyl-tRNA(Sec) biosynthesis in Orientia tsutsugamushi str. Gilliam

Class: Aminoacyl-tRNA biosynthesis. Proteins placed by automatic annotation (unreviewed entries).

Sub-pathway: L-seryl-tRNA(Sec) from L-serine and tRNA(Sec)
Step 1 of 1: serine--tRNA ligase (EC 6.1.1.11). Genes: serS (GILLIAM_01734, A0A2U3R5Y2)
  tRNA(Sec) + L-serine + ATP = L-seryl-tRNA(Sec) + AMP + diphosphate + H(+) [RHEA:42580]
  tRNA(Ser) + L-serine + ATP = L-seryl-tRNA(Ser) + AMP + diphosphate + H(+) [RHEA:12292]
